AGORA2 Lactobacillus zeae DSM 20178 KCTC 3804: Drug metabolism
Organism: Lactobacillus zeae DSM 20178 KCTC 3804
168 reactions and 2 genes.
Reactions are grouped by the subsystem they have in other AGORA2 strains.

1. 1-hydroxy S-ibuprofen beta-glucuronidase (1HIBUP_S_GLCAASE)
   1-hydroxy S-ibuprofen-glucuronide + Water -> 1-hydroxy S-ibuprofen + D-glucuronate + proton  (cytoplasm)
   Genes: 1046597.4.1246_56.peg

2. 1-OH-midazolam-glucuronide beta-glucuronidase (1HMDGLUC_GLCAASE)
   1-OH-midazolam-glucuronide + Water -> 1-OH-midazolam + D-glucuronate  (cytoplasm)
   Genes: 1046597.4.1246_56.peg

3. 2-hydroxy-atorvastatin-acyl-glucuronide beta-glucuronidase (2HATVACIDGLUC_GLCAASE)
   2-hydroxy-atorvastatin-acyl-glucuronide + Water -> 2-hydroxy-atorvastatin-acid / ortho-hydroxy-atorvastatin acid + D-glucuronate + proton  (cytoplasm)
   Genes: 1046597.4.1246_56.peg

4. 2-hydroxy-atorvastatin-lactone-glucuronide beta-glucuronidase (2HATVLACGLUC_GLCAASE)
   2-hydroxy-atorvastatin-lactone-glucuronide + Water -> 2-hydroxy-atorvastatin-lactone / ortho-hydroxy-atorvastatin lactone + D-glucuronate  (cytoplasm)
   Genes: 1046597.4.1246_56.peg

5. 2-hydroxy-S-ibuprofen beta-glucuronidase (2HIBUP_S_GLCAASE)
   2-hydroxy S-ibuprofen-glucuronide + Water -> 2-hydroxy-S-ibuprofen + D-glucuronate + proton  (cytoplasm)
   Genes: 1046597.4.1246_56.peg

6. 2-Hydroxy Carbamazepine Glucuronide beta-glucuronidase (2OH_CBZ_GLC_GLCAASE)
   2-Hydroxy Carbamazepine Glucuronide + Water -> 2-Hydroxycarbamazepine + D-glucuronate  (cytoplasm)
   Genes: 1046597.4.1246_56.peg

7. 2-Hydroxymetronidazole Glucuronide beta-glucuronidase (2OH_MTZ_GLC_GLCAASE)
   2-Hydroxymetronidazole Glucuronide + Water -> 2-Hydroxymetronidazole + D-glucuronate  (cytoplasm)
   Genes: 1046597.4.1246_56.peg

8. 3-hydroxy S-ibuprofen beta-glucuronidase (3HIBUP_S_GLCAASE)
   3-hydroxy S-ibuprofen-glucuronide + Water -> 3-hydroxy S-ibuprofen + D-glucuronate + proton  (cytoplasm)
   Genes: 1046597.4.1246_56.peg

9. 3-Hydroxy Carbamazepine Glucuronide beta-glucuronidase (3OH_CBZ_GLC_GLCAASE)
   3-Hydroxy Carbamazepine Glucuronide + Water -> 3-Hydroxycarbamazepine + D-glucuronate  (cytoplasm)
   Genes: 1046597.4.1246_56.peg

10. 3-Hydroxydesloratadine Glucuronide beta-glucuronidase (3OH_DLOR_GLC_GLCAASE)
   3-Hydroxydesloratadine Glucuronide + Water -> 3-Hydroxydesloratadine + D-glucuronate  (cytoplasm)
   Genes: 1046597.4.1246_56.peg

11. 3-Hydroxy N-Desethylamiodarone Glucuronide (3-Hydroxy_MDEA_Glc) (M15) beta-glucuronidase (3OH_MDEA_GLC_GLCAASE)
   3-Hydroxy N-Desethylamiodarone Glucuronide (3-Hydroxy_MDEA_Glc) (M15) + Water -> 3-Hydroxy N-Desethylamiodarone (3-Hydroxy_MDEA) (M8) + D-glucuronate  (cytoplasm)
   Genes: 1046597.4.1246_56.peg

12. 3-Hydroxymorphinan O-Glucuronide beta-glucuronidase (3OH_MXN_GLC_GLCAASE)
   3-Hydroxymorphinan O-Glucuronide + Water -> 3-Hydroxymorphinan + D-glucuronate  (cytoplasm)
   Genes: 1046597.4.1246_56.peg

13. 4-Dehydroxytempol 1-O-Glucuronide beta-glucuronidase (4DH_TPNO_1GLC_GLCAASE)
   4-Dehydroxytempol 1-O-Glucuronide + Water -> 4-Dehydroxytempol + D-glucuronate + proton  (cytoplasm)
   Genes: 1046597.4.1246_56.peg

14. 4-OH-midazolam-glucuronide beta-glucuronidase (4HMDGLUC_GLCAASE)
   4-OH-midazolam-glucuronide + Water -> 4-OH-midazolam + D-glucuronate  (cytoplasm)
   Genes: 1046597.4.1246_56.peg

15. 4-Hydroxydiclofenac Glucuronide beta-glucuronidase (4OH_DCF_GLC_GLCAASE)
   4-Hydroxydiclofenac Glucuronide + Water -> 4-Hydroxydiclofenac + D-glucuronate + proton  (cytoplasm)
   Genes: 1046597.4.1246_56.peg

16. 4-Hydroxybenzyl Ketoprofen Glucuronide beta-glucuronidase (4OH_KP_GLC_GLCAASE)
   4-Hydroxybenzyl Ketoprofen Glucuronide + Water -> 4-Hydroxybenzyl Ketoprofen + D-glucuronate + proton  (cytoplasm)
   Genes: 1046597.4.1246_56.peg

17. 4-Hydroxy Levamisole Glucuronide beta-glucuronidase (4OH_LEVOLE_GLC_GLCAASE)
   4-Hydroxy Levamisole Glucuronide + Water -> 4-Hydroxy Levamisole (M1) + D-glucuronate  (cytoplasm)
   Genes: 1046597.4.1246_56.peg

18. 4-Hydroxymethamphetamine Glucuronide beta-glucuronidase (4OH_METH_GLC_GLCAASE)
   4-Hydroxymethamphetamine Glucuronide + Water -> 4-Hydroxymethamphetamine + D-glucuronate + proton  (cytoplasm)
   Genes: 1046597.4.1246_56.peg

19. 4-Hydroxypropranolol Glucuronide beta-glucuronidase (4OH_PROPL_GLC_GLCAASE)
   4-Hydroxypropranolol Glucuronide + Water -> 4-Hydroxypropanolol + D-glucuronate  (cytoplasm)
   Genes: 1046597.4.1246_56.peg

20. 4-Hydroxy Triazolam Glucuronide beta-glucuronidase (4OH_TRZ_GLC_GLCAASE)
   4-Hydroxy Triazolam Glucuronide + Water -> 4-Hydroxytriazolam + D-glucuronate  (cytoplasm)
   Genes: 1046597.4.1246_56.peg

21. 4-Hydroxyvoriconazole Glucuronide beta-glucuronidase (4OH_VCZ_GLC_GLCAASE)
   4-Hydroxyvoriconazole Glucuronide + Water -> 4-Hydroxyvoriconazole + D-glucuronate + proton  (cytoplasm)
   Genes: 1046597.4.1246_56.peg

22. 5-hydroxy-fluvastatin-glucuronide beta-glucuronidase (5OHFVSGLU_GLCAASE)
   5-hydroxy-fluvastatin-glucuronide + Water -> 5-hydroxy-fluvastatin + D-glucuronate  (cytoplasm)
   Genes: 1046597.4.1246_56.peg

23. 5-Hydroxy-Sulfapyridine-O-Glucuronide beta-glucuronidase (5OH_SULFP_GLC_GLCAASE)
   5-Hydroxy-Sulfapyridine-O-Glucuronide + Water -> 5-Hydroxy-Sulfapyridine + D-glucuronate + proton  (cytoplasm)
   Genes: 1046597.4.1246_56.peg

24. 6-beta-OH-gliclazide-glucuronide beta-glucuronidase (6BHGLZGLC_GLCAASE)
   6-beta-OH-gliclazide-glucuronide + Water -> 6-beta-OH-gliclazide + D-glucuronate  (cytoplasm)
   Genes: 1046597.4.1246_56.peg

25. 6-hydroxy-fluvastatin-glucuronide beta-glucuronidase (6OHFVSGLU_GLCAASE)
   6-hydroxy-fluvastatin-glucuronide + Water -> 6-hydroxy-fluvastatin + D-glucuronate  (cytoplasm)
   Genes: 1046597.4.1246_56.peg

26. 7-beta-OH-gliclazide beta-glucuronidase (7BHGLZ_GLCAASE)
   7-beta-OH-gliclazide-glucuronide + Water -> 7-beta-OH-gliclazide + D-glucuronate  (cytoplasm)
   Genes: 1046597.4.1246_56.peg

27. 7-hydroxy-Efavirenz Glucuronide beta-glucuronidase (7OH_EFV_GLC_GLCAASE)
   7-hydroxy-Efavirenz Glucuronide + Water -> 7-hydroxy-Efavirenz + D-glucuronate + proton  (cytoplasm)
   Genes: 1046597.4.1246_56.peg

28. 8 14-Dihydroxyefavirenz Glucuronide beta-glucuronidase (814DIOH_EFV_GLC_GLCAASE)
   8,14-Dihydroxyefavirenz Glucuronide + Water -> 8,14-Dihydroxyefavirenz + D-glucuronate + proton  (cytoplasm)
   Genes: 1046597.4.1246_56.peg

29. 8-hydroxy-Efavirenz Glucuronide beta-glucuronidase (8OH_EFV_GLC_GLCAASE)
   8-hydroxy-Efavirenz Glucuronide + Water -> 8-hydroxy-Efavirenz + D-glucuronate + proton  (cytoplasm)
   Genes: 1046597.4.1246_56.peg

30. Acetaminophen glucuronide beta-glucuronidase (ACMPGLU_GLCAASE)
   Acetaminophen glucuronide + Water -> acetaminophen/ paracetamol + D-glucuronate  (cytoplasm)
   Genes: 1046597.4.1246_56.peg

31. Acetaminophen Glucuronide beta-glucuronidase (ACMP_GLC_GLCAASE)
   Acetaminophen Glucuronide + Water -> acetaminophen/ paracetamol + D-glucuronate  (cytoplasm)
   Genes: 1046597.4.1246_56.peg

32. Acetyl 4-Aminobenzoylglycine Glucuronide beta-glucuronidase (AC_AMN_B_GLY_GLC_GLCAASE)
   Acetyl 4-Aminobenzoylglycine Glucuronide + Water -> Acetyl 4-Aminobenzoylglycine + D-glucuronate  (cytoplasm)
   Genes: 1046597.4.1246_56.peg

33. 4-Hydroxyalprazolam Glucuronide beta-glucuronidase (ALPZ_4OH_GLC_GLCAASE)
   4-Hydroxyalprazolam Glucuronide + Water -> 4-Hydroxyalprazolam + D-glucuronate  (cytoplasm)
   Genes: 1046597.4.1246_56.peg

34. Alpha-Hydroxyalprazolam Glucuronide beta-glucuronidase (ALPZ_AOH_GLC_GLCAASE)
   Alpha-Hydroxyalprazolam Glucuronide + Water -> Alpha-Hydroxyalprazolam + D-glucuronate  (cytoplasm)
   Genes: 1046597.4.1246_56.peg

35. Desmethylalfentanil Glucuronide (AM14 Glucuronide) beta-glucuronidase (AM14_GLC_GLCAASE)
   Desmethylalfentanil Glucuronide (AM14 Glucuronide) + Water -> Desmethylalfentanil (AM14) + D-glucuronate + proton  (cytoplasm)
   Genes: 1046597.4.1246_56.peg

36. AM1c-glucuronide (cyclosporine) beta-glucuronidase (AM1CGLC_GLCAASE)
   AM1c-glucuronide (cyclosporine) + Water -> AM1c (cyclosporine) + D-glucuronate  (cytoplasm)
   Genes: 1046597.4.1246_56.peg

37. N-(4-Hydroxyphenyl)Propanamide Glucuronide (AM5 Glucuronide) beta-glucuronidase (AM5_GLC_GLCAASE)
   N-(4-Hydroxyphenyl)Propanamide Glucuronide (AM5 Glucuronide) + Water -> N-(4-Hydroxyphenyl)Propanamide (AM5) + D-glucuronate + proton  (cytoplasm)
   Genes: 1046597.4.1246_56.peg

38. Desmethylnoralfentanil Glucuronide (AM6 Glucuronide) beta-glucuronidase (AM6_GLC_GLCAASE)
   Desmethylnoralfentanil Glucuronide (AM6 Glucuronide) + Water -> Desmethylnoralfentanil (AM6) + D-glucuronate + proton  (cytoplasm)
   Genes: 1046597.4.1246_56.peg

39. Carboxylamiodarone Glucuronide (M19) beta-glucuronidase (AMIO_C_GLC_GLCAASE)
   Carboxylamiodarone Glucuronide (M19) + Water -> Carboxylamiodarone (M12) + D-glucuronate + proton  (cytoplasm)
   Genes: 1046597.4.1246_56.peg

40. Amiodarone Glucuronide (M16) beta-glucuronidase (AMIO_GLC_GLCAASE)
   Amiodarone Glucuronide (M16) + Water -> Amiodarone + D-glucuronate + proton  (cytoplasm)
   Genes: 1046597.4.1246_56.peg

41. Amantadine M6 Glucuronide beta-glucuronidase (AMNTD_M6_GLC_GLCAASE)
   Amantadine M6 Glucuronide + Water -> Oxidation Product Of M3 M6 + D-glucuronate  (cytoplasm)
   Genes: 1046597.4.1246_56.peg

42. 4-Aminobenzoylglycine Glucuronide beta-glucuronidase (AMN_B_GLY_GLC_GLCAASE)
   4-Aminobenzoylglycine Glucuronide + Water -> 4-Aminobenzoylglycine + D-glucuronate  (cytoplasm)
   Genes: 1046597.4.1246_56.peg

43. atorvastatin-acyl-glucuronide / G2 beta-glucuronidase (ATVACYLGLUC_GLCAASE)
   atorvastatin-acyl-glucuronide / G2 -> atorvastatin-lactone + D-glucuronate  (cytoplasm)
   Genes: 1046597.4.1246_56.peg

44. atorvastatin-ether-glucuronide -G1 beta-glucuronidase (ATVETHGLUC_GLCAASE)
   atorvastatin-ether-glucuronide -G1 + 2 Water -> atorvastatin-acid + 2 D-glucuronate  (cytoplasm)
   Genes: 1046597.4.1246_56.peg

45. atorvastatin-lactone-ether-glucuronide / G3 beta-glucuronidase (ATVLACGLUC_GLCAASE)
   atorvastatin-lactone-ether-glucuronide / G3 + Water -> atorvastatin-lactone + D-glucuronate  (cytoplasm)
   Genes: 1046597.4.1246_56.peg

46. Bis-(P-Hydroxy-Phenyl)-Pyridyl-2-Methane Glucuronide beta-glucuronidase (BHPM_GLC_GLCAASE)
   Bis-(P-Hydroxy-Phenyl)-Pyridyl-2-Methane Glucuronide + Water -> (Bis-(P-Hydroxyphenyl)-Pyridyl-2-Methane + D-glucuronate + proton  (cytoplasm)
   Genes: 1046597.4.1246_56.peg

47. BILR M10 beta-glucuronidase (BILR_M10_GLCAASE)
   BILR M10 + Water -> BILR 355 + D-glucuronate + proton  (cytoplasm)
   Genes: 1046597.4.1246_56.peg

48. BILR M12 beta-glucuronidase (BILR_M12_GLCAASE)
   BILR M12 + Water -> BILR M7 + D-glucuronate + proton  (cytoplasm)
   Genes: 1046597.4.1246_56.peg

49. BILR M15 beta-glucuronidase (BILR_M15_GLCAASE)
   BILR M15 + Water -> BILR M14 + D-glucuronate + proton  (cytoplasm)
   Genes: 1046597.4.1246_56.peg

50. BILR M16 beta-glucuronidase (BILR_M16_GLCAASE)
   BILR M16 + Water -> BILR 355 + D-glucuronate + proton  (cytoplasm)
   Genes: 1046597.4.1246_56.peg

51. Bosentan Glucuronide beta-glucuronidase (BSN_GLC_GLCAASE)
   Bosentan Glucuronide + Water -> Bosentan + D-glucuronate + proton  (cytoplasm)
   Genes: 1046597.4.1246_56.peg

52. Benzoic Acid Glucuronide beta-glucuronidase (BZ_GLC_GLCAASE)
   Benzoic Acid Glucuronide + Water -> benzoate + D-glucuronate + proton  (cytoplasm)
   Genes: 1046597.4.1246_56.peg

53. S-carboxy ibuprofen beta-glucuronidase (CARIBUP_S_GLCAASE)
   S-carboxy ibuprofen glucuronide + Water -> S-carboxy ibuprofen + D-glucuronate + proton  (cytoplasm)
   Genes: 1046597.4.1246_56.peg

54. Carbamazepine Glucuronide beta-glucuronidase (CBZ_GLC_GLCAASE)
   Carbamazepine Glucuronide + Water -> Carbamazepine + D-glucuronate  (cytoplasm)
   Genes: 1046597.4.1246_56.peg

55. CD6168 Glucuronide beta-glucuronidase (CD6168_GLC_GLCAASE)
   CD6168 Glucuronide + Water -> CD6168 + D-glucuronate + 2 proton  (cytoplasm)
   Genes: 1046597.4.1246_56.peg

56. Chloramphenicol 3-Glucuronide beta-glucuronidase (CHLPHNCL_GLC_GLCAASE)
   Chloramphenicol 3-Glucuronide + Water -> Chloramphenicol + D-glucuronate  (cytoplasm)
   Genes: 1046597.4.1246_56.peg

57. Carboxycelecoxib Glucuronide beta-glucuronidase (CLCXB_C_GLC_GLCAASE)
   Carboxycelecoxib Glucuronide + Water -> Carboxycelecoxib + D-glucuronate + proton  (cytoplasm)
   Genes: 1046597.4.1246_56.peg

58. Celecoxib Glucuronide beta-glucuronidase (CLCXB_GLC_GLCAASE)
   Celecoxib Glucuronide + Water -> Celecoxib + D-glucuronate  (cytoplasm)
   Genes: 1046597.4.1246_56.peg

59. Clopidogrel Acyl-Beta-D-Glucuronide beta-glucuronidase (CLOBI_GLC_GLCAASE)
   Clopidogrel Acyl-Beta-D-Glucuronide + Water -> Clopidogrel Carboxylic Acid + D-glucuronate  (cytoplasm)
   Genes: 1046597.4.1246_56.peg

60. cerivastatin-M1-glucuronide beta-glucuronidase (CVM1GLUC_GLCAASE)
   cerivastatin-M1-glucuronide + Water -> cerivastatin-M1 + D-glucuronate  (cytoplasm)
   Genes: 1046597.4.1246_56.peg

61. cerivastatin-M23-glucuronide beta-glucuronidase (CVM23GLUC_GLCAASE)
   cerivastatin-M23-glucuronide + Water -> cerivastatin-M23 + D-glucuronate  (cytoplasm)
   Genes: 1046597.4.1246_56.peg

62. Deaminated Amiodarone Glucuronide (M14) beta-glucuronidase (DAA_GLC_GLCAASE)
   Deaminated Amiodarone Glucuronide (M14) + Water -> Deaminated Amiodarone (M5) + D-glucuronate  (cytoplasm)
   Genes: 1046597.4.1246_56.peg

63. Diclofenac Acyl Glucuronide beta-glucuronidase (DCF_GLC_GLCAASE)
   Diclofenac Acyl Glucuronide + Water -> Diclofenac + D-glucuronate + proton  (cytoplasm)
   Genes: 1046597.4.1246_56.peg

64. Di-N-Desethylamiodarone Glucuronide Conjugate (DDEA_Glc) beta-glucuronidase (DDEA_GLC_GLCAASE)
   Di-N-Desethylamiodarone Glucuronide Conjugate (DDEA_Glc) + Water -> Di-N-Desethylamiodarone (DDEA) + D-glucuronate  (cytoplasm)
   Genes: 1046597.4.1246_56.peg

65. Desmethylastemozole Glucuronide beta-glucuronidase (DES_ASTZL_GLC_GLCAASE)
   Desmethylastemozole Glucuronide + Water -> Desmethylastemizole + D-glucuronate  (cytoplasm)
   Genes: 1046597.4.1246_56.peg

66. Cytidine Deaminase (Gemcitabine) (DFDCYTDD)
   Gemcitabine + Water + proton -> 2,2-Difluorodeoxyuridine + Ammonium  (cytoplasm)
   Genes: 1046597.4.306.peg

67. Digoxin 16-Glucuronide beta-glucuronidase (DIGOXIN_GLC_GLCAASE)
   Digoxin 16-Glucuronide + Water -> Digoxin + D-glucuronate + proton  (cytoplasm)
   Genes: 1046597.4.1246_56.peg

68. Deleobuvir Glucuronide beta-glucuronidase (DLB_GLC_GLCAASE)
   Deleobuvir Glucuronide + Water -> Deleobuvir + D-glucuronate + 2 proton  (cytoplasm)
   Genes: 1046597.4.1246_56.peg

69. Donepezil Metabolite M11 beta-glucuronidase (DNPZ_M11_GLCAASE)
   Donepezil Metabolite M11 + Water -> 6-O-Desmethyldonepezil + D-glucuronate  (cytoplasm)
   Genes: 1046597.4.1246_56.peg

70. Donepezil Metabolite M12 beta-glucuronidase (DNPZ_M12_GLCAASE)
   Donepezil Metabolite M12 + Water -> 5-O-Desmethyl Donepezil + D-glucuronate  (cytoplasm)
   Genes: 1046597.4.1246_56.peg

71. Donepezil Metabolite M13 beta-glucuronidase (DNPZ_M13_GLCAASE)
   Donepezil Metabolite M13 + Water -> Donepezil Metabolite M9 + D-glucuronate  (cytoplasm)
   Genes: 1046597.4.1246_56.peg

72. Donepezil Metabolite M14 beta-glucuronidase (DNPZ_M14_GLCAASE)
   Donepezil Metabolite M14 + Water -> Donepezil Metabolite M9 + D-glucuronate  (cytoplasm)
   Genes: 1046597.4.1246_56.peg

73. Etravarine Dihydroxylated Glucuronide beta-glucuronidase (DOH_ETR_GLC_GLCAASE)
   Etravarine Dihydroxylated Glucuronide + Water -> Etravarine Dihydroxylated (M4, M5, M6) + D-glucuronate + proton  (cytoplasm)
   Genes: 1046597.4.1246_56.peg

74. Dihydroxyvoriconazole Glucuronide beta-glucuronidase (DOH_VCZ_GLC_GLCAASE)
   Dihydroxyvoriconazole Glucuronide + Water -> Dihydroxyvoriconazole + D-glucuronate + proton  (cytoplasm)
   Genes: 1046597.4.1246_56.peg

75. Dextrorphan O-Glucuronide beta-glucuronidase (DXO_GLC_GLCAASE)
   Dextrorphan O-Glucuronide + Water -> Dextrorphan + D-glucuronate + proton  (cytoplasm)
   Genes: 1046597.4.1246_56.peg

76. Efavirenz Glucuronide beta-glucuronidase (EFV_GLC_GLCAASE)
   Efavirenz Glucuronide + Water -> Efavirenz + D-glucuronate + proton  (cytoplasm)
   Genes: 1046597.4.1246_56.peg

77. Eltrombopag Glucuronide (M2) beta-glucuronidase (ELTR_GLC_GLCAASE)
   Eltrombopag Glucuronide (M2) + Water -> Eltrombopag + D-glucuronate + proton  (cytoplasm)
   Genes: 1046597.4.1246_56.peg

78. Eltrombopag M4 (Glucuronide Conjugate) beta-glucuronidase (ELTR_M4_GLCAASE)
   Eltrombopag M4 (Glucuronide Conjugate) + Water -> D-glucuronate + proton + Sb_Y (Intermediate Of M4)  (cytoplasm)
   Genes: 1046597.4.1246_56.peg

79. Estradiol-17-glucuronide beta-glucuronidase (ESTRADIOLGLC_GLCAASE)
   17beta-estradiol 3-glucosiduronic acid + Water -> Estradiol c + D-glucuronate + proton  (cytoplasm)
   Genes: 1046597.4.1246_56.peg

80. Estriol-16-glucuronide beta-glucuronidase (ESTRIOLGLC_GLCAASE)
   16-Glucuronide-estriol + Water -> Estriol c + D-glucuronate + proton  (cytoplasm)
   Genes: 1046597.4.1246_56.peg

81. Estrone-3-glucuronide beta-glucuronidase (ESTRONEGLC_GLCAASE)
   estrone 3-glucosiduronic acid + Water -> Estrone cytosol + D-glucuronate + proton  (cytoplasm)
   Genes: 1046597.4.1246_56.peg

82. Ezetimibe Glucuronide beta-glucuronidase (EZTMB_GLC_GLCAASE)
   Ezetimibe Glucuronide + Water -> Ezetimibe + D-glucuronate  (cytoplasm)
   Genes: 1046597.4.1246_56.peg

83. fluvstatin-glucuronide beta-glucuronidase (FVSGLUC_GLCAASE)
   fluvstatin-glucuronide + Water -> fluvastatin + D-glucuronate  (cytoplasm)
   Genes: 1046597.4.1246_56.peg

84. des-isopropyl-dihydro-fluvastatin-tetranor-glucuronide beta-glucuronidase (FVSTETGLU_GLCAASE)
   des-isopropyl-dihydro-fluvastatin-tetranor-glucuronide + Water -> des-isopropyl-dihydro-fluvastatin-tetranor + D-glucuronate  (cytoplasm)
   Genes: 1046597.4.1246_56.peg

85. Galantamine Glucuronide beta-glucuronidase (GLTMN_GLC_GLCAASE)
   Galantamine Glucuronide + Water -> D-glucuronate + Galantamine  (cytoplasm)
   Genes: 1046597.4.1246_56.peg

86. Gemfibrozil 1-O-Beta-Glucuronide beta-glucuronidase (GMFL_GLC_GLCAASE)
   Gemfibrozil 1-O-Beta-Glucuronide + Water -> D-glucuronate + Gemfibrozil + proton  (cytoplasm)
   Genes: 1046597.4.1246_56.peg

87. M3 Glucuronide beta-glucuronidase (GMFL_MIII_GLC_GLCAASE)
   M3 Glucuronide + Water -> D-glucuronate + Gemfibrozil M3 (Benzoic Acid Metabolite) + proton  (cytoplasm)
   Genes: 1046597.4.1246_56.peg

88. M2 Glucuronide beta-glucuronidase (GMFL_MII_GLC_GLCAASE)
   M2 Glucuronide + Water -> D-glucuronate + Gemfibrozil M2 (Benzyl Alcohol Metabolite) + proton  (cytoplasm)
   Genes: 1046597.4.1246_56.peg

89. M1 Glucuronide beta-glucuronidase (GMFL_MI_GLC_GLCAASE)
   M1 Glucuronide + Water -> D-glucuronate + Gemfibrozil M1 (4-Ring Hydroxylated Metabolite) + proton  (cytoplasm)
   Genes: 1046597.4.1246_56.peg

90. glucuronide-thiomethyl-acetaminophen conjugate beta-glucuronidase (GTACMP_GLCAASE)
   glucuronide-thiomethyl-acetaminophen conjugate + Water -> D-glucuronate + thiomethyl-conjugate-acetaminophen  (cytoplasm)
   Genes: 1046597.4.1246_56.peg

91. Hesperetin 3 7-Diglucuronide beta-glucuronidase (HST_37_DIGLC_GLCAASE)
   Water + Hesperetin 3,7-Diglucuronide -> D-glucuronate + Hesperetin 7-O-Glucuronide (Aglycone Of Hesperidin)  (cytoplasm)
   Genes: 1046597.4.1246_56.peg

92. Hesperetin 7-O-Glucuronide (Aglycone Of Hesperidin) beta-glucuronidase (HST_7_GLC_GLCAASE)
   Water + Hesperetin 7-O-Glucuronide (Aglycone Of Hesperidin) -> D-glucuronate + Hesperetin  (cytoplasm)
   Genes: 1046597.4.1246_56.peg

93. Hesperetin 3 7-Diglucuronide beta-glucuronidase (HST_37_DIGLC_GLCAASE2)
   Water + Hesperetin 3,7-Diglucuronide -> D-glucuronate + Hesperetin 3-O-Glucuronide (Aglycone Of Hesperidin)  (cytoplasm)
   Genes: 1046597.4.1246_56.peg

94. Hesperetin 3-O-Glucuronide (Aglycone Of Hesperidin) beta-glucuronidase (HST_3_GLC_GLCAASE)
   Water + Hesperetin 3-O-Glucuronide (Aglycone Of Hesperidin) -> D-glucuronate + Hesperetin  (cytoplasm)
   Genes: 1046597.4.1246_56.peg

95. Hesperetin 3-O-Glucuronide 7-Sulfate beta-glucuronidase (HST_3GLC_7S_GLCAASE)
   Water + Hesperetin 3-O-Glucuronide 7-Sulfate -> D-glucuronate + proton + Hesperetin 7-O-Sulfate  (cytoplasm)
   Genes: 1046597.4.1246_56.peg

96. Hesperetin 7-O-Glucuronide 3-Sulfate beta-glucuronidase (HST_7GLC_3S_GLCAASE)
   Water + Hesperetin 7-O-Glucuronide 3-Sulfate -> D-glucuronate + proton + Hesperetin 3-O-Sulfate  (cytoplasm)
   Genes: 1046597.4.1246_56.peg

97. ibuprofen acyl glucuronide beta-glucuronidase (IBUPGLUC_GLCAASE)
   Water + ibuprofen acyl glucuronide -> D-glucuronate + proton + ibuprofen-S  (cytoplasm)
   Genes: 1046597.4.1246_56.peg

98. Indomethacin Glucuronide beta-glucuronidase (IMN_GLC_GLCAASE)
   Water + Indomethacin Glucuronide -> D-glucuronate + proton + Indomethacin  (cytoplasm)
   Genes: 1046597.4.1246_56.peg

99. Indanyl Glucuronide M1 beta-glucuronidase (INV_M1_GLCAASE)
   Water + Indanyl Glucuronide M1 -> D-glucuronate + proton + Indinavir  (cytoplasm)
   Genes: 1046597.4.1246_56.peg

100. Isosorbide 5-Mononitrate 2-Beta-D-Glucuronide beta-glucuronidase (ISOSORBIDE_5MN_GLC_GLCAASE)
   Water + Isosorbide 5-Mononitrate 2-Beta-D-Glucuronide -> D-glucuronate + Isosorbide 5-Mononitrate  (cytoplasm)
   Genes: 1046597.4.1246_56.peg

101. Ketoprofen Glucuronide beta-glucuronidase (KPROFEN_GLC_GLCAASE)
   Water + Ketoprofen Glucuronide -> D-glucuronate + proton + Ketoprofen (2-(3-Benzoylphenyl)Propionic Acid)  (cytoplasm)
   Genes: 1046597.4.1246_56.peg

102. Losartan-N1-glucuronide beta-glucuronidase (LSTN1GLUC_GLCAASE)
   Water + Losartan-N1-glucuronide -> D-glucuronate + proton + Losartan  (cytoplasm)
   Genes: 1046597.4.1246_56.peg

103. Losartan-M4 (glucuronide derivative) beta-glucuronidase (LSTNM4_GLCAASE)
   Water + Losartan-M4 (glucuronide derivative) -> D-glucuronate + proton + Losartan-E3174/ losartan-M6  (cytoplasm)
   Genes: 1046597.4.1246_56.peg

104. Losartan-N2-glucuronide / Losartan-M7 beta-glucuronidase (LSTNM7_GLCAASE)
   Water + Losartan-N2-glucuronide / Losartan-M7 -> D-glucuronate + proton + Losartan  (cytoplasm)
   Genes: 1046597.4.1246_56.peg

105. Midazolam-glucuronide beta-glucuronidase (MDZGLC_GLCAASE)
   Water + Midazolam-Glucuronide -> D-glucuronate + proton + Midazolam  (cytoplasm)
   Genes: 1046597.4.1246_56.peg

106. Midazolam Glucuronide beta-glucuronidase (MDZ_GLC_GLCAASE)
   Water + Midazolam Glucuronide -> D-glucuronate + Midazolam  (cytoplasm)
   Genes: 1046597.4.1246_56.peg

107. Misonidazole Glucuronide beta-glucuronidase (MISO_GLC_GLCAASE)
   Water + Misonidazole Glucuronide -> D-glucuronate + Misonidazole  (cytoplasm)
   Genes: 1046597.4.1246_56.peg

108. Morphine 3-Glucuronide beta-glucuronidase (MRPHN_3GLC_GLCAASE)
   Water + Morphine 3-Glucuronide -> D-glucuronate + proton + Morphine  (cytoplasm)
   Genes: 1046597.4.1246_56.peg

109. Morphine 6-Glucuronide beta-glucuronidase (MRPHN_6GLC_GLCAASE)
   Water + Morphine 6-Glucuronide -> D-glucuronate + proton + Morphine  (cytoplasm)
   Genes: 1046597.4.1246_56.peg

110. Metronidazole Beta-D-Glucuronide beta-glucuronidase (MTZ_GLC_GLCAASE)
   Water + Metronidazole Beta-D-Glucuronide -> D-glucuronate + Metronidazole  (cytoplasm)
   Genes: 1046597.4.1246_56.peg

111. Nisoldipine (M5) Glucuronide beta-glucuronidase (NSLDP_M5_GLC_GLCAASE)
   Water + Nisoldipine (M5) Glucuronide -> D-glucuronate + proton + Nisoldipine (M5)  (cytoplasm)
   Genes: 1046597.4.1246_56.peg

112. Norverapamil Glucuronide beta-glucuronidase (NVERP_GLC_GLCAASE)
   Water + proton + Norverapamil Glucuronide -> D-glucuronate + Norverapamil  (cytoplasm)
   Genes: 1046597.4.1246_56.peg

113. N-Hydroxylated Phenacetin Glucuronide beta-glucuronidase (N_OH_PHTN_GLC_GLCAASE)
   N-Hydroxylated Phenacetin Glucuronide + Water -> N-Hydroxylated Phenacetin + D-glucuronate  (cytoplasm)
   Genes: 1046597.4.1246_56.peg

114. O-Desmethylepigalantamine Glucuronide beta-glucuronidase (ODSM_EGLTMN_GLC_GLCAASE)
   Water + O-Desmethylepigalantamine Glucuronide -> D-glucuronate + O-Desmethylepigalantamine  (cytoplasm)
   Genes: 1046597.4.1246_56.peg

115. O-Desmethylgalantamine Glucuronide beta-glucuronidase (ODSM_GLTMN_GLC_GLCAASE)
   Water + O-Desmethylgalantamine Glucuronide -> D-glucuronate + O-Desmethylgalantamine  (cytoplasm)
   Genes: 1046597.4.1246_56.peg

116. Etravarine Monohydroxylated Glucuronide (M7) beta-glucuronidase (OH_ETR_GLC_GLCAASE)
   Water + Etravarine Monohydroxylated Glucuronide (M7) -> D-glucuronate + proton + Etravarine Monohydroxylated (M1, M2, M3)  (cytoplasm)
   Genes: 1046597.4.1246_56.peg

117. Phenobarbital O-Glucuronide beta-glucuronidase (OH_PBL_GLC_GLCAASE)
   Water + Phenobarbital O-Glucuronide -> D-glucuronate + P-Hydroxyphenobarbital  (cytoplasm)
   Genes: 1046597.4.1246_56.peg

118. 3-(3-Hydroxyphenyl)Propionate Glucuronide beta-glucuronidase (PHPPA_GLC_GLCAASE)
   Water + 3-(3-Hydroxyphenyl)Propionate Glucuronide -> D-glucuronate + p-hydroxyphenylpropionic acid  (cytoplasm)
   Genes: 1046597.4.1246_56.peg

119. Phenacetin Glucuronide beta-glucuronidase (PHTN_GLC_GLCAASE)
   Water + Phenacetin Glucuronide -> N-Hydroxylated Phenacetin + D-glucuronate  (cytoplasm)
   Genes: 1046597.4.1246_56.peg

120. Probenecid Acyl Beta-D-Glucuronide beta-glucuronidase (PROB_GLC_GLCAASE)
   Water + Probenecid Acyl Beta-D-Glucuronide -> D-glucuronate + proton + Probenecid  (cytoplasm)
   Genes: 1046597.4.1246_56.peg

121. Prontosil Glucuronide beta-glucuronidase (PRONT_GLC_GLCAASE)
   Water + Prontosil Glucuronide -> D-glucuronate + Prontosil  (cytoplasm)
   Genes: 1046597.4.1246_56.peg

122. Propranolol Glucuronide beta-glucuronidase (PROPL_GLC_GLCAASE)
   Water + Propranolol Glucuronide -> D-glucuronate + Propranolol  (cytoplasm)
   Genes: 1046597.4.1246_56.peg

123. Paroxetine Mii Glucuronide beta-glucuronidase (PRX_MII_GLC_GLCAASE)
   Water + Paroxetine Mii Glucuronide -> D-glucuronate + proton + Paroxetine Mii  (cytoplasm)
   Genes: 1046597.4.1246_56.peg

124. Paroxetine Mi Glucuronide beta-glucuronidase (PRX_MI_GLC_GLCAASE)
   Water + Paroxetine Mi Glucuronide -> D-glucuronate + proton + Paroxetine Mi  (cytoplasm)
   Genes: 1046597.4.1246_56.peg

125. pitavastatin-glucuronide beta-glucuronidase (PTVSTGLUC_GLCAASE)
   2 Water + pitavastatin-glucuronide -> 2 D-glucuronate + 2 proton + pitavastatin  (cytoplasm)
   Genes: 1046597.4.1246_56.peg

126. pravastatin glucuronide beta-glucuronidase (PVSGLUC_GLCAASE)
   Water + pravastatin glucuronide -> D-glucuronate + pravastatin  (cytoplasm)
   Genes: 1046597.4.1246_56.peg

127. Lactam N-Glucuronide Of R406 beta-glucuronidase (R406_GLC_GLCAASE)
   Water + Lactam N-Glucuronide Of R406 -> D-glucuronate + proton + R406  (cytoplasm)
   Genes: 1046597.4.1246_56.peg

128. Glucuronide R529 beta-glucuronidase (R529_GLC_GLCAASE)
   Water + Glucuronide R529 -> D-glucuronate + proton + R529  (cytoplasm)
   Genes: 1046597.4.1246_56.peg

129. Regorafenib-glucuronide beta-glucuronidase (REGFNB_GLC_GLCAASE)
   Water + regorafenib-N-β-glucuronide -> D-glucuronate + proton + Regorafenib  (cytoplasm)
   Genes: 1046597.4.1246_56.peg

130. Repaglinide Acyl-Beta-D-Glucuronide beta-glucuronidase (REP_GLC_GLCAASE)
   Water + Repaglinide Acyl-Beta-D-Glucuronide -> D-glucuronate + proton + Repaglinide  (cytoplasm)
   Genes: 1046597.4.1246_56.peg

131. SKF 104557 Carbamyl Glucuronide beta-glucuronidase (RPN_104557_CB_GLC_GLCAASE)
   Water + SKF 104557 Carbamyl Glucuronide -> Carbon dioxide + D-glucuronate + proton + SKF 104557 (N-Despropyl Ropinirole)  (cytoplasm)
   Genes: 1046597.4.1246_56.peg

132. SKF 96990 Glucuronide beta-glucuronidase (RPN_96990_GLC_GLCAASE)
   Water + SKF 96990 Glucuronide -> D-glucuronate + SKF 96990  (cytoplasm)
   Genes: 1046597.4.1246_56.peg

133. SKF 89124 Glucuronide beta-glucuronidase (RPN_OH_GLC_GLCAASE)
   Water + SKF 89124 Glucuronide -> D-glucuronate + Hydroxy Ropinirole  (cytoplasm)
   Genes: 1046597.4.1246_56.peg

134. rosuvastatin-glucuronide beta-glucuronidase (RSVGLUC_GLCAASE)
   2 Water + rosuvastatin-glucuronide -> 2 D-glucuronate + 2 proton + rosuvastatin  (cytoplasm)
   Genes: 1046597.4.1246_56.peg

135. SCH 488128 beta-glucuronidase (SCH_488128_GLCAASE)
   Water + SCH 488128 -> Ezetimibe + D-glucuronate  (cytoplasm)
   Genes: 1046597.4.1246_56.peg

136. SCH 57871 Glucuronide beta-glucuronidase (SCH_57871_GLC_GLCAASE)
   Water + SCH 57871 Glucuronide -> D-glucuronate + SCH 57871  (cytoplasm)
   Genes: 1046597.4.1246_56.peg

137. Nw 1689 Acyl Glucuronide beta-glucuronidase (SFND_1689_GLC_GLCAASE)
   Water + Nw 1689 Acyl Glucuronide -> D-glucuronate + proton + Nw 1689 (N-Dealkylated Safinamide)  (cytoplasm)
   Genes: 1046597.4.1246_56.peg

138. Sulfathiazole Glucuronide beta-glucuronidase (SFTZ_GLC_GLCAASE)
   Water + Sulfathiazole Glucuronide -> D-glucuronate + Sulfathiazole  (cytoplasm)
   Genes: 1046597.4.1246_56.peg

139. simvastatin-acyl-glucuronide beta-glucuronidase (SIMVGLUC_GLCAASE)
   Water + simvastatin-acyl-glucuronide -> D-glucuronate + proton + simvastatin dihydroxy acid form  (cytoplasm)
   Genes: 1046597.4.1246_56.peg

140. 2-Sulfamoylacetylphenol Glucuronide beta-glucuronidase (SMAP_GLC_GLCAASE)
   Water + 2-Sulfamoylacetylphenol Glucuronide -> D-glucuronate + proton + 2-Sulfamoylacetylphenol  (cytoplasm)
   Genes: 1046597.4.1246_56.peg

141. SN38 glucuronide beta-glucuronidase (SN38G_GLCAASE)
   Water + SN38 glucuronide -> D-glucuronate + proton + SN-38  (cytoplasm)
   Genes: 1046597.4.1246_56.peg

142. Sulfinpyrazone Glucuronide beta-glucuronidase (SPZ_GLC_GLCAASE)
   Water + Sulfinpyrazone Glucuronide -> D-glucuronate + Sulfinpyrazone  (cytoplasm)
   Genes: 1046597.4.1246_56.peg

143. Sulfinpyrazone Sulfone Glucuronide beta-glucuronidase (SPZ_SFN_GLC_GLCAASE)
   Water + Sulfinpyrazone Sulfone Glucuronide -> D-glucuronate + Sulfinpyrazone Sulfone  (cytoplasm)
   Genes: 1046597.4.1246_56.peg

144. Sitagliptin M3 (Ether Glucuronide Conjugate Of A Hydroxylated Derivative) beta-glucuronidase (STG_M3_GLCAASE)
   Water + Sitagliptin M3 (Ether Glucuronide Conjugate Of A Hydroxylated Derivative) -> D-glucuronate + Sitagliptin  (cytoplasm)
   Genes: 1046597.4.1246_56.peg

145. Sitagliptin M4 (N-Carbomyl Glucuronide Conjugate) beta-glucuronidase (STG_M4_GLCAASE)
   Water + proton + Sitagliptin M4 (N-Carbomyl Glucuronide Conjugate) -> Carbon dioxide + D-glucuronate + Sitagliptin  (cytoplasm)
   Genes: 1046597.4.1246_56.peg

146. S-4-Hydroxywarfarin Glucuronate beta-glucuronidase (S_4OH_WARF_GLC_GLCAASE)
   S-4-Hydroxywarfarin Glucuronate + Water -> S-4-Hydroxywarfarin + D-glucuronate + 2 proton  (cytoplasm)
   Genes: 1046597.4.1246_56.peg

147. S-6-Hydroxywarfarin Glucuronate beta-glucuronidase (S_6OH_WARF_GLC_GLCAASE)
   S-6-Hydroxywarfarin Glucuronate + Water -> S-6-Hydroxywarfarin + D-glucuronate + 2 proton  (cytoplasm)
   Genes: 1046597.4.1246_56.peg

148. N-(2-Methyl-3-Chlorophenyl)-Anthranilic Acid beta-glucuronidase (TAT_GLCAASE)
   Water + N-(2-Methyl-3-Chlorophenyl)-Anthranilic Acid -> D-glucuronate + proton + Tolfenamic Acid  (cytoplasm)
   Genes: 1046597.4.1246_56.peg

149. Troglitazone Glucuronide beta-glucuronidase (TGZ_GLC_GLCAASE)
   Water + Troglitazone Glucuronide -> D-glucuronate + Troglitazone  (cytoplasm)
   Genes: 1046597.4.1246_56.peg

150. N-(2-Hydroxymethyl-3-Chlorophenyl)-Anthranilic Acid beta-glucuronidase (TLF_A_M1_GLCAASE)
   Water + N-(2-Hydroxymethyl-3-Chlorophenyl)-Anthranilic Acid -> D-glucuronate + proton + Tolfenamic Acid 2  (cytoplasm)
   Genes: 1046597.4.1246_56.peg

151. N-(2-Hydroxymethyl-3-Chloro-4-Hydroxyphenyl)-Anthranilic Acid beta-glucuronidase (TLF_A_M2_GLCAASE)
   Water + N-(2-Hydroxymethyl-3-Chloro-4-Hydroxyphenyl)-Anthranilic Acid -> D-glucuronate + proton + Tolfenamic Acid 2A  (cytoplasm)
   Genes: 1046597.4.1246_56.peg

152. N-(2-Formyl-3-Chlorophenyl) Anthranilic Acid beta-glucuronidase (TLF_A_M3_GLCAASE)
   Water + N-(2-Formyl-3-Chlorophenyl) Anthranilic Acid -> D-glucuronate + proton + Tolfenamic Acid 3  (cytoplasm)
   Genes: 1046597.4.1246_56.peg

153. Tolfenamic Acid M4A beta-glucuronidase (TLF_A_M4A_GLCAASE)
   Water + Tolfenamic Acid M4A -> D-glucuronate + proton + Tolfenamic Acid 1A  (cytoplasm)
   Genes: 1046597.4.1246_56.peg

154. N-(2-Methyl-3- Chloro-4-Hydroxyphenyl)-Anthranilic Acid beta-glucuronidase (TLF_A_M4_GLCAASE)
   Water + N-(2-Methyl-3- Chloro-4-Hydroxyphenyl)-Anthranilic Acid -> D-glucuronate + proton + Tolfenamic Acid 1A  (cytoplasm)
   Genes: 1046597.4.1246_56.peg

155. Tolfenamic Acid M5A beta-glucuronidase (TLF_A_M5A_GLCAASE)
   Water + Tolfenamic Acid M5A -> D-glucuronate + Tolfenamic Acid 1B  (cytoplasm)
   Genes: 1046597.4.1246_56.peg

156. Tolfenamic Acid M5B beta-glucuronidase (TLF_A_M5B_GLCAASE)
   Water + Tolfenamic Acid M5B -> D-glucuronate + N-(2-Methyl-3-Chloro-5-Hydroxyphenyl)-Anthranilic Acid  (cytoplasm)
   Genes: 1046597.4.1246_56.peg

157. N-(2-Methyl-3-Chloro-5-Hydroxyphenyl)-Anthranilic Acid beta-glucuronidase (TLF_A_M5_GLCAASE)
   Water + N-(2-Methyl-3-Chloro-5-Hydroxyphenyl)-Anthranilic Acid -> D-glucuronate + proton + Tolfenamic Acid 1B  (cytoplasm)
   Genes: 1046597.4.1246_56.peg

158. N-(2-Carboxy-3-Chlorophenyl)-Anthranilic Acid beta-glucuronidase (TLF_A_M6_GLCAASE)
   Water + N-(2-Carboxy-3-Chlorophenyl)-Anthranilic Acid -> D-glucuronate + proton + Tolfenamic Acid 4  (cytoplasm)
   Genes: 1046597.4.1246_56.peg

159. N-(2-Methyl-3-Chloro-4-Metoxyphenyl)-Anthranilic Acid beta-glucuronidase (TLF_A_M9_GLCAASE)
   Water + N-(2-Methyl-3-Chloro-4-Metoxyphenyl)-Anthranilic Acid -> D-glucuronate + proton + Tolfenamic Acid 1X  (cytoplasm)
   Genes: 1046597.4.1246_56.peg

160. Telmisartan Glucuronide beta-glucuronidase (TLMS_GLC_GLCAASE)
   Water + Telmisartan Glucuronide -> D-glucuronate + proton + Telmisartan  (cytoplasm)
   Genes: 1046597.4.1246_56.peg

161. Tolcapone N-Acetyl Amino Glucuronide beta-glucuronidase (TOLCP_AC_GLC_GLCAASE)
   Water + Tolcapone N-Acetyl Amino Glucuronide -> D-glucuronate + Tolcapone N-Acetyl Amino Metabolite  (cytoplasm)
   Genes: 1046597.4.1246_56.peg

162. Tolcapone Amine Glucuronide beta-glucuronidase (TOLCP_AM_GLC_GLCAASE)
   Water + Tolcapone Amine Glucuronide -> D-glucuronate + Tolcapone Amine Derivative  (cytoplasm)
   Genes: 1046597.4.1246_56.peg

163. Tolcapone 3-Beta-D-Glucuronide beta-glucuronidase (TOLCP_GLC_GLCAASE)
   Water + Tolcapone 3-Beta-D-Glucuronide -> D-glucuronate + Tolcapone  (cytoplasm)
   Genes: 1046597.4.1246_56.peg

164. Tempol 1-O-Glucuronide And 4-O-Glucoside beta-glucuronidase (TPNO_1GLC_4G_GLCAASE)
   Water + Tempol 1-O-Glucuronide And 4-O-Glucoside -> D-glucuronate + proton + Tempol 4-O-Glucoside  (cytoplasm)
   Genes: 1046597.4.1246_56.peg

165. Tempol 4-O-Glucuronide beta-glucuronidase (TPNO_4GLC_GLCAASE)
   Water + Tempol 4-O-Glucuronide -> D-glucuronate + proton + Tempol Hydroxylamine  (cytoplasm)
   Genes: 1046597.4.1246_56.peg

166. thiomethyl-sulphoxide-acetaminophen-glucuronide beta-glucuronidase (TSACMGLUC_GLCAASE)
   Water + thiomethyl-sulphoxide-acetaminophen-glucuronide -> D-glucuronate + thiomethyl-sulphoxide-conjugate-acetaminophen  (cytoplasm)
   Genes: 1046597.4.1246_56.peg

167. Eltrombopag M3 (Glucuronide Conjugate) beta-glucuronidase (ELTR_M3_GLCAASE)
   2 S-Adenosyl-L-homocysteine + Eltrombopag M3 (Glucuronide Conjugate) + 4 proton + 2 Nicotinamide adenine dinucleotide - reduced -> 2 S-Adenosyl-L-methionine + D-glucuronate + 2 Nicotinamide adenine dinucleotide + Sb-611855 (Intermediate Of M3)  (cytoplasm)
   Genes: 1046597.4.1246_56.peg

168. glucuronide-conjugate of 3-methoxy-acetaminophen beta-glucuronidase (GLC3MEACP_GLCAASE)
   S-Adenosyl-L-methionine + glucuronide-conjugate of 3-methoxy-acetaminophen + Water -> 3-methoxy-acetaminophen + S-Adenosyl-L-homocysteine + D-glucuronate + proton  (cytoplasm)
   Genes: 1046597.4.1246_56.peg

Genes: 1046597.4.1246_56.peg, 1046597.4.306.peg